One subsystem of EMBL GEMs Mycobacterium insubricum DSM 45130, a genome-scale metabolic model of Mycobacterium insubricum DSM 45130: 3 reactions and 4 genes.
The model file names no subsystems; reactions are grouped by the subsystem or pathway that their identifiers have in BiGG, VMH, KEGG or MetaCyc, so a group may be only a fragment of its pathway.

reaction | equation | compartment | EC | gene rule | PMID
2 Methylprop 2 enoyl CoA  2 Methylbut 2 enoyl CoA | H2O + Trans-2-Methylbut-2-enoyl-CoA <-> (S)-3-Hydroxy-2-methylbutyryl-CoA | cytosol | 4.2.1.17 | WP_083029518.1 or WP_083033436.1 | -
3 hydroxyacyl CoA dehydrogenase  2 Methylacetoacetyl CoA | NAD+ + (S)-3-Hydroxy-2-methylbutyryl-CoA <-> H+ + NADH + 2-Methyl-3-acetoacetyl-CoA | cytosol | 1.1.1.35 | - | -
2-Methylacetyl-CoA thiolase | CoA + 2-Methyl-3-acetoacetyl-CoA -> Acetyl-CoA + Propanoyl-CoA | cytosol | 2.3.1.9 | WP_083029321.1 or WP_083030425.1 | -

Genes: WP_083029518.1, WP_083033436.1, WP_083029321.1, WP_083030425.1

Subsystem: Valine, leucine and isoleucine degradation